Organism: Dioscorea dumetorum
Source: MapMan bin assignment (PLAZA 5.0)

Genes assigned to this bin (3):
- DDU403G0022
- DDU801G0361
- DDU801G0447

MapMan bin: Nutrient uptake > metal homeostasis > iron > long-distance iron transport > ferric-citrate complex transporter (FRD)
Identifier: 25.4.2.5.1
Parent bin: Nutrient uptake > metal homeostasis > iron > long-distance iron transport
